Organism: Polarella glacialis. Proteins placed by automatic annotation (unreviewed entries).

Member: pyruvate, water dikinase (EC 2.7.9.2). Genes: PGLA1383_LOCUS38728 (A0A813G4F5), PGLA1383_LOCUS38726 (A0A813G4V5), PGLA1383_LOCUS38730 (A0A813G7Z9), PGLA1383_LOCUS38729 (A0A813G8E4), PGLA1383_LOCUS38727 (A0A813GEB2)
  pyruvate + ATP + H2O = phosphoenolpyruvate + AMP + phosphate + 2 H(+) [RHEA:11364]
Member: triose-phosphate isomerase (EC 5.3.1.1). Genes: PGLA1383_LOCUS3568 (A0A813DAR2), PGLA1383_LOCUS25407 (A0A813F2U6), PGLA1383_LOCUS33838 (A0A813FZW6), PGLA1383_LOCUS34125 (A0A813G195), PGLA1383_LOCUS37597 (A0A813GAZ4), PGLA1383_LOCUS43345 (A0A813GMA8), PGLA1383_LOCUS48744 (A0A813H565), PGLA1383_LOCUS58071 (A0A813I059), PGLA1383_LOCUS2382 (A0A813IJH0), PGLA1383_LOCUS32130 (A0A813LA37)
  D-glyceraldehyde 3-phosphate = dihydroxyacetone phosphate [RHEA:18585]
Member: phosphoenolpyruvate carboxykinase (ATP) (EC 4.1.1.49). Genes: PGLA1383_LOCUS25381 (A0A813F7B9), PGLA1383_LOCUS40882 (A0A813G9C9), PGLA1383_LOCUS40881 (A0A813GA50), PGLA1383_LOCUS40885 (A0A813GBQ5), PGLA1383_LOCUS40884 (A0A813GF34), PGLA1383_LOCUS40883 (A0A813GLT7), PGLA1383_LOCUS57264 (A0A813HV97)
  oxaloacetate + ATP = phosphoenolpyruvate + ADP + CO2 [RHEA:18617]

Pathway: gluconeogenesis (carbohydrate biosynthesis) in Polarella glacialis.
